Lipoprotein biosynthesis (diacylglyceryl transfer) in Allopontixanthobacter sediminis

Class: Protein modification. Proteins placed by automatic annotation (unreviewed entries).

Member: phosphatidylglycerol--prolipoprotein diacylglyceryl transferase (EC 2.5.1.145). Genes: lgt (GRI65_07250, A0A845B1U0)
  L-cysteinyl-[prolipoprotein] + a 1,2-diacyl-sn-glycero-3-phospho-(1'-sn-glycerol) = an S-1,2-diacyl-sn-glyceryl-L-cysteinyl-[prolipoprotein] + sn-glycerol 1-phosphate + H(+) [RHEA:56712]
